A KEGG organism pathway
Organism: Acholeplasma oculi (Prokaryotes > Bacteria > Mycoplasmatota > Acholeplasma)
Genes are placed on KEGG's reference pathway by orthology. The organism may not use every step.

Reaction sequence 1 (genes listed for only part of it):
Step 1: UDP => dUDP. dUDP + Thioredoxin disulfide + H2O <=> Thioredoxin + UDP (R02018, EC 1.17.4.1). Catalysed by ribonucleoside-diphosphate reductase alpha chain: nrdE (Aocu_01110); ribonucleoside-diphosphate reductase beta chain: nrdF (Aocu_01120).
Step 2: dUDP <=> dUTP. Reaction R02331. No gene is listed for this step.
Step 3: dUTP => dUMP. dUTP + H2O <=> dUMP + Diphosphate (R02100, EC 3.6.1.23). Catalysed by dUTP diphosphatase: dut (Aocu_03330).
Step 4: dUMP => dTMP. dUMP + 5,10-Methylenetetrahydrofolate <=> Dihydrofolate + dTMP (R02101, EC 2.1.1.45). Catalysed by thymidylate synthase: thyA (Aocu_07600).
Step 5: dTMP => dTDP. ATP + dTMP <=> ADP + dTDP (R02094, EC 2.7.4.9). Catalysed by dTMP kinase: tmk (Aocu_13260).
Step 6: dTDP <=> dTTP. Reaction R02093. No gene is listed for this step.

Reaction sequence 2 (genes listed for only part of it):
Step 1: UMP <=> UDP. ATP + UMP <=> ADP + UDP (R00158, EC 2.7.4.22). Catalysed by uridylate kinase: pyrH (Aocu_03360).
Step 2: UDP <=> UTP. Reaction R00156. No gene is listed for this step.
Step 3: UTP => CTP. ATP + UTP + Ammonia <=> ADP + Orthophosphate + CTP (R00571, EC 6.3.4.2). Catalysed by CTP synthase: pyrG (Aocu_14480). Alternatively: ATP + UTP + L-Glutamine + H2O <=> ADP + Orthophosphate + CTP + L-Glutamate (R00573, EC 6.3.4.2). Catalysed by CTP synthase: pyrG.
Step 4: CTP <=> CDP. Reaction R00570. No gene is listed for this step.

Further reactions:
Uracil => UMP. UMP + Diphosphate <=> Uracil + 5-Phospho-alpha-D-ribose 1-diphosphate (R00966, EC 2.4.2.9). Catalysed by uracil phosphoribosyltransferase: upp (Aocu_12610).
UMP => Uridine. UMP + H2O <=> Uridine + Orthophosphate (R00963, EC 3.1.3.5). Catalysed by 5'/3'-nucleotidase: surE (Aocu_07690).
Uridine => UMP. ATP + Uridine <=> ADP + UMP (R00964, EC 2.7.1.48). Catalysed by uridine kinase: udk (Aocu_03440), Aocu_10550.
Uracil <=> Pseudouridine 5'-phosphate. Uracil + D-Ribose 5-phosphate <=> Pseudouridine 5'-phosphate + H2O (R01055, EC 4.2.1.70). Catalysed by pseudouridylate synthase: psuG (Aocu_09130).
Uridine => UMP. UTP + Uridine <=> UDP + UMP (R00967). Catalysed by uridine kinase: udk, Aocu_10550.
Uridine => UMP. GTP + Uridine <=> GDP + UMP (R00968, EC 2.7.1.48). Catalysed by uridine kinase: udk, Aocu_10550.
Uridine => UMP. ITP + Uridine <=> IDP + UMP (R00970). Catalysed by uridine kinase: udk, Aocu_10550.
Uridine <=> Uracil. Uridine + Orthophosphate <=> Uracil + alpha-D-Ribose 1-phosphate (R01876, EC 2.4.2.2). Catalysed by pyrimidine-nucleoside phosphorylase: deoA (Aocu_07540).
Uridine => UMP. dGTP + Uridine <=> dGDP + UMP (R01880). Catalysed by uridine kinase: udk, Aocu_10550.
Uridine => UMP. dTTP + Uridine <=> dTDP + UMP (R02097). Catalysed by uridine kinase: udk, Aocu_10550.
Uridine => UMP. dCTP + Uridine <=> dCDP + UMP (R02327). Catalysed by uridine kinase: udk, Aocu_10550.
Uridine => UMP. dUTP + Uridine <=> dUDP + UMP (R02332). Catalysed by uridine kinase: udk, Aocu_10550.
dUMP => dUDP. ATP + dUMP <=> ADP + dUDP (R02098, EC 2.7.4.9). Catalysed by dTMP kinase: tmk.
dUMP => Deoxyuridine. dUMP + H2O <=> Deoxyuridine + Orthophosphate (R02102, EC 3.1.3.5). Catalysed by 5'/3'-nucleotidase: surE.
Deoxyuridine => dUMP. ATP + Deoxyuridine <=> ADP + dUMP (R02099, EC 2.7.1.21). Catalysed by thymidine kinase: tdk (Aocu_13840).
Deoxyuridine <=> Uracil. Deoxyuridine + Orthophosphate <=> Uracil + 2-Deoxy-D-ribose 1-phosphate (R02484, EC 2.4.2.2). Catalysed by pyrimidine-nucleoside phosphorylase: deoA.
dTMP => Thymidine. dTMP + H2O <=> Thymidine + Orthophosphate (R01569, EC 3.1.3.5). Catalysed by 5'/3'-nucleotidase: surE.
Thymidine => dTMP. ATP + Thymidine <=> ADP + dTMP (R01567, EC 2.7.1.21). Catalysed by thymidine kinase: tdk.
Thymidine <=> Thymine + 2-Deoxy-D-ribose 1-phosphate. Thymidine + Orthophosphate <=> Thymine + 2-Deoxy-D-ribose 1-phosphate (R01570, EC 2.4.2.2). Catalysed by pyrimidine-nucleoside phosphorylase: deoA.
dTTP => dTMP. dTTP + H2O <=> dTMP + Diphosphate (R11323, EC 3.6.1.-). Catalysed by nucleoside triphosphate pyrophosphatase: maf (Aocu_00180).
UTP => UMP. UTP + H2O <=> UMP + Diphosphate (R00662, EC 3.6.1.-). Catalysed by nucleoside triphosphate pyrophosphatase: maf.
UTP => dUTP. UTP + Formate <=> dUTP + CO2 + H2O (R11635, EC 1.1.98.6). Catalysed by ribonucleoside-triphosphate reductase (formate): nrdD (Aocu_01080).
CTP => CMP. CTP + H2O <=> CMP + Diphosphate (R00515, EC 3.6.1.-). Catalysed by nucleoside triphosphate pyrophosphatase: maf.
Cytosine <=> Cytidine. Cytidine + Orthophosphate <=> Cytosine + alpha-D-Ribose 1-phosphate (R02296, EC 2.4.2.2). Catalysed by pyrimidine-nucleoside phosphorylase: deoA.
Cytidine => CMP. ATP + Cytidine <=> ADP + CMP (R00513, EC 2.7.1.48). Catalysed by uridine kinase: udk, Aocu_10550.
CMP => Cytidine. CMP + H2O <=> Cytidine + Orthophosphate (R00511, EC 3.1.3.5). Catalysed by 5'/3'-nucleotidase: surE.
Cytidine => CMP. UTP + Cytidine <=> UDP + CMP (R00516). Catalysed by uridine kinase: udk, Aocu_10550.
CMP <=> CDP. ATP + CMP <=> ADP + CDP (R00512, EC 2.7.4.25). Catalysed by CMP/dCMP kinase: cmk (Aocu_09970).
CDP => dCDP. dCDP + Thioredoxin disulfide + H2O <=> Thioredoxin + CDP (R02024, EC 1.17.4.1). Catalysed by ribonucleoside-diphosphate reductase alpha chain: nrdE; ribonucleoside-diphosphate reductase beta chain: nrdF.
dCMP => dUMP. dCMP + H2O <=> dUMP + Ammonia (R01663, EC 3.5.4.12). Catalysed by dCMP deaminase: comEB (Aocu_09270).
dCMP => Deoxycytidine. dCMP + H2O <=> Deoxycytidine + Orthophosphate (R01664, EC 3.1.3.5). Catalysed by 5'/3'-nucleotidase: surE.
dCMP <=> dCDP. ATP + dCMP <=> ADP + dCDP (R01665, EC 2.7.4.25). Catalysed by CMP/dCMP kinase: cmk.
Deoxycytidine => Deoxyuridine. Deoxycytidine + H2O <=> Deoxyuridine + Ammonia (R02485, EC 3.5.4.5). Catalysed by cytidine deaminase: cdd (Aocu_05300).
Cytidine => CMP. GTP + Cytidine <=> GDP + CMP (R00517, EC 2.7.1.48). Catalysed by uridine kinase: udk, Aocu_10550.
Cytidine => CMP. dATP + Cytidine <=> dADP + CMP (R01548). Catalysed by uridine kinase: udk, Aocu_10550.
Cytidine => Uridine. Cytidine + H2O <=> Uridine + Ammonia (R01878, EC 3.5.4.5). Catalysed by cytidine deaminase: cdd.
Cytidine => CMP. dGTP + Cytidine <=> dGDP + CMP (R02091). Catalysed by uridine kinase: udk, Aocu_10550.
Cytidine => CMP. dCTP + Cytidine <=> dCDP + CMP (R02371). Catalysed by uridine kinase: udk, Aocu_10550.
Cytidine => CMP. dUTP + Cytidine <=> dUDP + CMP (R02372). Catalysed by uridine kinase: udk, Aocu_10550.
CTP => dCTP. CTP + Formate <=> dCTP + CO2 + H2O (R11636, EC 1.1.98.6). Catalysed by ribonucleoside-triphosphate reductase (formate): nrdD.
2',3'-Cyclic UMP => 3'-UMP. 2',3'-Cyclic UMP + H2O <=> 3'-UMP (R03538, EC 3.1.4.16). Catalysed by 2',3'-cyclic-nucleotide 2'-phosphodiesterase: Aocu_10060.
3'-UMP => Uridine. 3'-UMP + H2O <=> Uridine + Orthophosphate (R01877, EC 3.1.3.6). Catalysed by 5'/3'-nucleotidase: surE.
2',3'-Cyclic CMP => 3'-CMP. 2',3'-Cyclic CMP + H2O <=> 3'-CMP (R03929, EC 3.1.4.16). Catalysed by 2',3'-cyclic-nucleotide 2'-phosphodiesterase: Aocu_10060.
3'-CMP => Cytidine. 3'-CMP + H2O <=> Cytidine + Orthophosphate (R02370, EC 3.1.3.6). Catalysed by 5'/3'-nucleotidase: surE.

Name of this pathway: Pyrimidine metabolism - Acholeplasma oculi
KEGG pathway aoc00240
Class: Metabolism > Nucleotide metabolism
